A KEGG organism pathway
Organism: Gloeocapsopsis dulcis (Prokaryotes > Bacteria > Cyanobacteriota > Gloeocapsopsis)
Projected from a reference pathway through KEGG orthologs, so not all of it need apply to this organism.

[Genes]
* mfd (P0S91_21310): transcription-repair coupling factor [K03723; EC 5.6.2.4]
* uvrA (P0S91_12980): excinuclease ABC subunit UvrA [K03701]
* uvrB (P0S91_22815): excinuclease ABC subunit UvrB [K03702]
* uvrC (P0S91_19630): excinuclease ABC subunit UvrC [K03703]
* P0S91_18095: ATP-dependent helicase [K03657; EC 5.6.2.4]
* pcrA (P0S91_22310): DNA helicase PcrA [K03657; EC 5.6.2.4]
* ligA (P0S91_02190): NAD-dependent DNA ligase LigA [K01972; EC 6.5.1.2]
* P0S91_25585: helicase-associated domain-containing protein [K10843; EC 5.6.2.4]

Name of this pathway: Nucleotide excision repair - Gloeocapsopsis dulcis
KEGG pathway gdu03420
Class: Genetic Information Processing > Replication and repair
